A KEGG organism pathway
Organism: Esox lucius (northern pike) (Eukaryotes > Animals > Fishes > other Teleostei)
Projected from a reference pathway through KEGG orthologs, so not all of it need apply to this organism.

Genes:
* dctn1b (105015845): dynactin subunit 1 isoform X1 [K04648]
* dctn1a (105027193): dynactin subunit 1 isoform X1 [K04648]
* 105012846: actin, non-muscle 6.2 [K05692]
* actb1 (105029642): actin, cytoplasmic 2 [K05692]
* actb2 (105031069): actin, cytoplasmic 1 [K05692]
* myl1 (105008496): myosin light chain 1, skeletal muscle isoform [K05738]
* tnnc1b (105026933): troponin C, slow skeletal and cardiac muscles [K05865]
* tnnc1a (105029133): troponin C type 1 (slow) [K05865]
* 105008555: tubulin alpha-8 chain isoform X1 [K07374]
* tuba1c (105013598): tubulin alpha chain [K07374]
* 105013645: tubulin alpha-1A chain [K07374]
* tuba7l (105015227): tubulin alpha chain, testis-specific [K07374]
* tuba2 (105016959): tubulin alpha-1C chain isoform X3 [K07374]
* 105019718: tubulin alpha chain [K07374]
* tuba5 (105022333): tubulin alpha-8 chain isoform X1 [K07374]
* 105023174: tubulin alpha chain isoform X1 [K07374]
* 105023176: tubulin alpha-1A chain-like [K07374]
* 105023779: tubulin alpha chain [K07374]
* 105030353: tubulin alpha chain-like [K07374]
* 105030354: tubulin alpha chain [K07374]
* 105030355: tubulin alpha chain-like [K07374]
* 105030356: tubulin alpha chain-like [K07374]
* 106024585: tubulin alpha-1C chain-like [K07374]
* 106024858: tubulin alpha-1A chain-like isoform X2 [K07374]
* 114828684: tubulin alpha-1B chain-like [K07374]
* 105013098: tubulin beta-4B chain [K07375]
* tubb2b (105014146): tubulin beta-1 chain [K07375]
* tubb3 (105015941): tubulin beta-3 chain [K07375]
* 105017412: tubulin beta-6 chain isoform X1 [K07375]
* 105018725: tubulin beta-2A chain [K07375]
* tubb5 (105019226): tubulin beta chain [K07375]
* tubb4ba (105021788): tubulin beta-4B chain [K07375]
* 105023713: tubulin beta-4B chain [K07375]
* tubb6 (105028291): tubulin beta-5 chain [K07375]
* 105028593: tubulin beta chain isoform X1 [K07375]
* 105029894: tubulin beta-4B chain [K07375]
* 106024525: tubulin beta-4B chain [K07375]
* myo3b (105022480): myosin-IIIb isoform X4 [K08834; EC 2.7.11.1]
* myo3a (105028562): myosin-IIIb isoform X1 [K08834; EC 2.7.11.1]
* 105019170: tropomyosin alpha-3 chain isoform X1 [K09290]
* myl2a (105017044): myosin regulatory light chain 2, ventricular/cardiac muscle isoform [K10351]
* myh11a (105012223): myosin-11 isoform X1 [K10352]
* 105012284: myosin-10 isoform X1 [K10352]
* 105012288: myosin-9 isoform X1 [K10352]
* 105013423: myosin-10 isoform X1 [K10352]
* myh9b (105028352): myosin-9 isoform X1 [K10352]
* myo1d (105007373): unconventional myosin-Id [K10356]
* myo1f (105011638): unconventional myosin-If [K10356]
* myo1g (105012351): unconventional myosin-Ig [K10356]
* myo1ha (105014436): unconventional myosin-Ih [K10356]
* myo1hb (105014906): unconventional myosin-Ih isoform X1 [K10356]
* myo1ea (105016597): unconventional myosin-Ie isoform X1 [K10356]
* myo1eb (105018869): unconventional myosin-Ie [K10356]
* myo1cb (105024108): unconventional myosin-Ic isoform X2 [K10356]
* myo1ca (105025995): unconventional myosin-Ic isoform X1 [K10356]
* myo1b (105029220): unconventional myosin-Ib isoform X1 [K10356]
* si:dkey-110c1.10 (105011552): unconventional myosin-Vb [K10357]
* myo5b (105014710): unconventional myosin-Vb isoform X1 [K10357]
* myo5c (105018175): unconventional myosin-Vc isoform X1 [K10357]
* 105018346: unconventional myosin-Va [K10357]
* myo5aa (105022645): unconventional myosin-Va isoform X16 [K10357]
* myo6b (105016030): unconventional myosin-VI isoform X1 [K10358]
* myo6a (105017963): unconventional myosin-VI isoform X1 [K10358]
* myo7aa (105010601): unconventional myosin-VIIa isoform X1 [K10359]
* 105011052: unconventional myosin-VIIa isoform X3 [K10359]
* myo9bl (105011442): unconventional myosin-IXb [K10360]
* myo9aa (105013834): unconventional myosin-IXa isoform X1 [K10360]
* myo15aa (105007330): unconventional myosin-XV [K10361]
* myo15b (105023058): myosin XVB [K10361]
* 105010767: unconventional myosin-XVIIIa isoform X1 [K10362]
* myo18ab (105011151): unconventional myosin-XVIIIa isoform X1 [K10362]
* myo18b (105015222): unconventional myosin-XVIIIb isoform X1 [K10362]
* 105013990: F-actin-capping protein subunit alpha-1 isoform X1 [K10364]
* 105023680: F-actin-capping protein subunit alpha-1 [K10364]
* capza2 (105029521): F-actin-capping protein subunit alpha-2 [K10364]
* capzb (105017119): F-actin-capping protein subunit beta isoform X1 [K10365]
* 105020362: troponin I, slow skeletal muscle [K10371]
* 105021835: troponin I, slow skeletal muscle-like [K10371]
* 105021836: troponin I, slow skeletal muscle-like [K10371]
* tnni1c (105022208): troponin I, slow skeletal muscle [K10371]
* tnni1b (105027252): troponin I, slow skeletal muscle [K10371]
* tnnt1 (105009793): troponin T, slow skeletal muscle isoform X1 [K10372]
* tnnt1 (105030630): troponin T, slow skeletal muscle isoform X1 [K10372]
* 114828652: troponin T, slow skeletal muscle-like isoform X2 [K10372]
* 114840404: troponin T, slow skeletal muscle-like [K10372]
* tpm3 (105012731): tropomyosin alpha-3 chain isoform X1 [K10373]
* tpma (105022630): tropomyosin alpha-1 chain isoform X1 [K10373]
* tpm1 (105025692): tropomyosin alpha-1 chain isoform X1 [K10373]
* tpm2 (105021719): tropomyosin alpha-1 chain isoform X1 [K10374]
* tpm4a (105011474): tropomyosin alpha-4 chain isoform X1 [K10375]
* tpm4b (105022485): tropomyosin alpha-1 chain isoform X1 [K10375]
* tubg1 (105013198): tubulin gamma-1 chain [K10389]
* tubd1 (105022310): tubulin delta chain [K10390]
* tube1 (105017889): tubulin epsilon chain isoform X1 [K10391]
* si:ch73-375g18.1 (105010098): kinesin-like protein KIF1C [K10392]
* kif1b (105022963): kinesin-like protein KIF1B isoform X1 [K10392]
* kif1aa (105025626): kinesin-like protein KIF1A isoform X1 [K10392]
* kif1ab (105028794): kinesin-like protein KIF1A isoform X1 [K10392]
* kif2a (105014326): kinesin-like protein KIF2A isoform X2 [K10393]
* 105014807: LOW QUALITY PROTEIN: kinesin-like protein KIF2A [K10393]
* kif2c (105022691): kinesin-like protein KIF2C isoform X1 [K10393]
* kif3a (105025907): kinesin-like protein KIF3A isoform X1 [K10394]
* kif4 (105028077): chromosome-associated kinesin KIF4A [K10395]
* kif5ab (105007363): kinesin heavy chain isoform X1 [K10396; EC 5.6.1.3]
* kif5c (105016244): kinesin heavy chain [K10396; EC 5.6.1.3]
* 105019408: kinesin-1 heavy chain [K10396; EC 5.6.1.3]
* 105022551: kinesin heavy chain [K10396; EC 5.6.1.3]
* 105024560: kinesin-1 heavy chain isoform X1 [K10396; EC 5.6.1.3]
* kif5aa (105026326): kinesin heavy chain isoform X2 [K10396; EC 5.6.1.3]
* kif6 (105006608): kinesin-like protein KIF6 isoform X1 [K10397]
* kif9 (105019348): kinesin-like protein KIF9 isoform X1 [K10397]
* kif11 (105010536): kinesin-like protein KIF11 [K10398]
* kif15 (105015575): kinesin-like protein KIF15 [K10400]
* kif18a (105022250): kinesin-like protein KIF18A [K10401]
* kif20ba (105008689): kinesin-like protein KIF20B isoform X1 [K10402]
* kif20a (105010891): kinesin-like protein KIF20A isoform X1 [K10402]
* kif20bb (105025153): kinesin-like protein KIF20B [K10402]
* zgc:56231 (105028188): kinesin-like protein KIF20A isoform X1 [K10402]
* kif22 (105024373): kinesin-like protein KIF22 isoform X1 [K10403]
* kif26ba (105005618): kinesin-like protein KIF26B isoform X1 [K10404]
* kif26ab (105015609): kinesin-like protein KIF26A isoform X3 [K10404]
* kif26aa (105021713): kinesin-like protein KIF26A isoform X1 [K10404]
* kif26bb (105028108): kinesin-like protein KIF26B [K10404]
* kifc1 (105028590): kinesin-like protein KIFC1 [K10405; EC 5.6.1.4]
* kifc3 (105005946): kinesin-like protein KIFC3 isoform X1 [K10406]
* kifl (105014519): kinesin-like protein KIN-14E [K10406]
* si:ch211-257p13.3 (105018754): kinesin-like protein KIFC3 [K10406]
* 109616919: kinesin-like protein klp-3 [K10406]
* 105010677: kinesin light chain 1 isoform X1 [K10407]
* klc4 (105012311): kinesin light chain 1 isoform X1 [K10407]
* klc3 (105012703): kinesin light chain 1 isoform X2 [K10407]
* klc1a (105015543): kinesin light chain 1 isoform X1 [K10407]
* klc2 (105030124): kinesin light chain 2 [K10407]
* dnah5 (105006127): dynein heavy chain 5, axonemal isoform X1 [K10408]
* dnah9l (105007220): dynein beta chain, ciliary [K10408]
* dnah12 (105013953): dynein heavy chain 12, axonemal isoform X1 [K10408]
* dnah1 (105017321): dynein heavy chain 1, axonemal [K10408]
* dnah17 (105021401): dynein heavy chain 17, axonemal [K10408]
* dnah9 (105023016): dynein heavy chain 9, axonemal [K10408]
* dnah3 (105024536): dynein heavy chain 3, axonemal [K10408]
* dnah6 (105024701): dynein heavy chain 6, axonemal [K10408]
* dnah8 (105024825): dynein heavy chain 8, axonemal [K10408]
* dnah7 (105026961): dynein heavy chain 7, axonemal [K10408]
* dnah10 (105027011): dynein heavy chain 10, axonemal [K10408]
* dnah5l (105027315): dynein heavy chain 5, axonemal isoform X1 [K10408]
* dnah2 (105028178): dynein heavy chain 2, axonemal [K10408]
* dnai1.2 (105017063): dynein intermediate chain 1, axonemal [K10409]
* dnali1 (105019303): axonemal dynein light intermediate polypeptide 1 [K10410]
* dnal1 (105026065): dynein light chain 1, axonemal [K10411]
* dnal4 (105012077): dynein light chain 4, axonemal [K10412]
* dync1h1 (105015992): cytoplasmic dynein 1 heavy chain 1 [K10413]
* dync2h1 (105024072): cytoplasmic dynein 2 heavy chain 1 isoform X1 [K10414]
* dync1i1 (105016552): cytoplasmic dynein 1 intermediate chain 1-like isoform X1 [K10415]
* 105020242: cytoplasmic dynein 1 intermediate chain 2 isoform X1 [K10415]
* dync1i2a (105022490): cytoplasmic dynein 1 intermediate chain 2 isoform X2 [K10415]
* dync1i1a (105030281): cytoplasmic dynein 1 intermediate chain 1 isoform X1 [K10415]
* dync1li2 (105005774): cytoplasmic dynein 1 light intermediate chain 2 isoform X1 [K10416]
* 105012482: cytoplasmic dynein 1 light intermediate chain 1 isoform X1 [K10416]
* 105018945: cytoplasmic dynein 1 light intermediate chain 1 [K10416]
* dync2li1 (105021240): cytoplasmic dynein 2 light intermediate chain 1 [K10417]
* dynll2b (105006946): dynein light chain 2, cytoplasmic [K10418]
* dynll1 (105014302): dynein light chain 1, cytoplasmic [K10418]
* dynll2a (105023602): dynein light chain 2, cytoplasmic [K10418]
* dynlrb1 (105008103): dynein light chain roadblock-type 1 [K10419]
* dynlrb2 (105022177): dynein light chain roadblock-type 2 [K10419]
* 105019693: dynein light chain Tctex-type 3-like [K10420]
* dynlt3 (105027326): dynein light chain Tctex-type 3 [K10420]
* dynlt1b (105030652): dynein light chain Tctex-type 1 [K10420]
* dctn2 (105028305): dynactin subunit 2 isoform X1 [K10424]
* dctn3 (105019262): dynactin subunit 3 [K10425]
* dctn4 (105029148): dynactin subunit 4 isoform X1 [K10426]
* dctn5 (105030723): dynactin subunit 5 [K10427]
* dctn6 (105007439): dynactin subunit 6 isoform X1 [K10428]
* dctn6 (105020791): dynactin subunit 6 [K10428]
* dnai2b (105021156): dynein intermediate chain 2, axonemal [K11143]
* cenpe (105014040): centromere-associated protein E isoform X1 [K11498]
* tnnc2 (105013748): troponin C, skeletal muscle [K12042]
* 105013789: troponin C, skeletal muscle [K12042]
* 105026486: troponin I, fast skeletal muscle-like [K12043]
* 105026513: troponin I, fast skeletal muscle-like [K12043]
* tnni2a.2 (105028879): troponin I, fast skeletal muscle [K12043]
* 105028881: troponin I, fast skeletal muscle [K12043]
* 105028882: troponin I, fast skeletal muscle isoform X1 [K12043]
* 105028883: troponin I, fast skeletal muscle-like [K12043]
* 105028884: troponin I, fast skeletal muscle-like [K12043]
* 105028885: troponin I, fast skeletal muscle-like [K12043]
* 105028886: troponin I, fast skeletal muscle [K12043]
* 105028894: troponin I, fast skeletal muscle-like [K12043]
* tnnt2a (105009439): troponin T, cardiac muscle isoforms isoform X2 [K12045]
* tnnt2d (105021837): troponin T, cardiac muscle isoforms [K12045]
* tnnt2b (105027251): troponin T, cardiac muscle isoform X1 [K12045]
* 105029073: troponin T, cardiac muscle-like isoform X1 [K12045]
* 105026489: troponin T, fast skeletal muscle isoforms isoform X1 [K12046]
* tnnt3a (105028890): troponin T, fast skeletal muscle isoforms-like isoform X6 [K12046]
* acta2 (105006355): actin, aortic smooth muscle [K12313]
* actc1 (105015494): actin, alpha cardiac muscle 1 [K12314]
* 105015666: actin, alpha cardiac-like [K12314]
* 105017577: actin, alpha cardiac muscle 1 [K12314]
* acte1 (105018274): actin, alpha cardiac muscle 1 [K12314]
* acta1b (105021204): actin, alpha cardiac [K12314]
* acta1a (105021500): actin, alpha cardiac [K12314]
* actc1a (105024319): actin, alpha cardiac isoform X1 [K12314]
* myo10l3 (105008192): unconventional myosin-X isoform X1 [K12559]
* myo10l1 (105019933): unconventional myosin-X isoform X1 [K12559]
* myo10 (105023595): unconventional myosin-X [K12559]
* myl13 (105019866): myosin light chain 1, cardiac muscle [K12749]
* myl4 (105023360): myosin light chain 4 [K12750]
* zgc:153867 (105013534): myosin light polypeptide 6 isoform X4 [K12751]
* myl6 (105017156): myosin, light chain 6, alkali, smooth muscle and non-muscle [K12751]
* myl7 (105014409): myosin regulatory light chain 2, atrial isoform [K12754]
* myl9b (105016743): myosin regulatory light polypeptide 9 [K12755]
* myl12.2 (105007714): myosin regulatory light polypeptide 9 [K12757]
* myl12.1 (105008240): myosin regulatory light polypeptide 9 [K12757]
* mylpfa (105012967): myosin regulatory light chain 2, skeletal muscle isoform [K12758]
* mylpfb (105030207): myosin regulatory light chain 2, skeletal muscle isoform [K12758]
* stard9 (105026073): StAR-related lipid transfer protein 9 [K16491]
* hook3 (105020517): protein Hook homolog 3 isoform X1 [K16536]
* actr1b (105015191): beta-centractin [K16575]
* actr10 (105017541): actin-related protein 10 [K16576]
* bicdl1 (105014196): BICD family-like cargo adapter 1 isoform X2 [K16756]
* 105013695: kinesin-like protein KIF23 isoform X1 [K17387]
* kif23 (105029699): kinesin-like protein KIF23 isoform X1 [K17387]
* myo16 (105016514): unconventional myosin-XVI [K17481]
* 105008681: myosin-7 isoform X1 [K17751]
* 105009935: myosin-6 isoform X1 [K17751]
* 105019489: myosin-7-like [K17751]
* 105019511: myosin-6 [K17751]
* 105019649: myosin-7 [K17751]
* 105029872: myosin-7 [K17751]
* 106023710: myosin-6-like [K17751]
* kif13ba (105016069): kinesin-like protein KIF13B isoform X1 [K17914]
* 105018043: kinesin-like protein KIF13B isoform X1 [K17914]
* kif13a (105018778): kinesin-like protein KIF13A isoform X1 [K17914]
* kif14 (105025365): kinesin-like protein KIF14 isoform X1 [K17915]
* kif16bb (105010216): uncharacterized protein LOC105010216 isoform X2 [K17916]
* kif16ba (105021512): kinesin-like protein KIF16B isoform X4 [K17916]
* kif25 (105010024): kinesin-like protein KIF25 isoform X1 [K18627]
* kif7 (105016040): kinesin-like protein KIF7 isoform X1 [K18806]
* kif3b (105023775): kinesin-like protein KIF3B [K20196]
* kif3c (105018054): kinesin-like protein KIF3C isoform X1 [K20197]
* kif3cb (105026864): kinesin-like protein KIF3B [K20197]
* kif17 (105017287): kinesin-like protein KIF17 isoform X1 [K20198]
* myo7bb (105028807): unconventional myosin-VIIb [K21868]
* myo7ba (105029542): unconventional myosin-VIIa isoform X2 [K21868]
* kif21a (105026414): kinesin-like protein KIF21A isoform X1 [K24185]
* kif21b (105027116): kinesin-like protein KIF21B isoform X1 [K24185]
* 105028205: kinesin-like protein KIF21A isoform X1 [K24185]
* kif27 (105014513): kinesin-like protein KIF27 isoform X3 [K24186]
* 105007896: myosin heavy chain, fast skeletal muscle-like isoform X1 [K24220]
* 105008793: myosin heavy chain, fast skeletal muscle-like [K24220]
* 105009061: myosin heavy chain, fast skeletal muscle-like [K24220]
* 105009107: myosin heavy chain, fast skeletal muscle-like [K24220]
* 105009108: myosin heavy chain, fast skeletal muscle-like [K24220]
* 105009779: myosin heavy chain, fast skeletal muscle-like [K24220]
* 105010233: myosin heavy chain, fast skeletal muscle-like [K24220]
* 105010275: myosin heavy chain, fast skeletal muscle-like [K24220]
* 105014533: myosin heavy chain, fast skeletal muscle [K24220]
* 105015830: myosin heavy chain, fast skeletal muscle-like [K24220]
* 105016873: myosin heavy chain, fast skeletal muscle [K24220]
* 105016874: myosin heavy chain, fast skeletal muscle-like [K24220]
* 105016875: myosin heavy chain, fast skeletal muscle [K24220]
* myh7ba (105017354): myosin-7 isoform X1 [K24220]
* 105022995: myosin-7 isoform X1 [K24220]
* 105023009: myosin heavy chain, fast skeletal muscle [K24220]
* 105025170: myosin heavy chain, fast skeletal muscle [K24220]
* 105027491: myosin heavy chain, fast skeletal muscle-like [K24220]
* 105027492: myosin heavy chain, fast skeletal muscle-like isoform X2 [K24220]
* 105027494: myosin heavy chain, fast skeletal muscle-like [K24220]
* 105030495: myosin heavy chain, fast skeletal muscle-like [K24220]
* 105030654: myosin heavy chain, fast skeletal muscle [K24220]
* 106024246: myosin heavy chain, fast skeletal muscle-like [K24220]
* 106024837: myosin heavy chain, fast skeletal muscle-like [K24220]
* 114828656: myosin heavy chain, fast skeletal muscle-like [K24220]
* 114829911: myosin heavy chain, fast skeletal muscle-like [K24220]
* 114838123: myosin heavy chain, fast skeletal muscle-like [K24220]
* 114839774: myosin heavy chain, fast skeletal muscle-like isoform X1 [K24220]
* dnai3 (105029006): WD repeat-containing protein 63 [K24722]
* dnai4 (105011928): WD repeat-containing protein 78 [K24723]
* 105007189: kinesin-associated protein 3 [K25388]
* kifap3a (105011973): kinesin-associated protein 3 isoform X1 [K25388]
* 105021314: tctex1 domain-containing protein 3 [K25419]
* dynlt5 (105024752): tctex1 domain-containing protein 1 [K25421]
* myo19 (105008279): unconventional myosin-XIX [K25838]
* kif19 (105021155): kinesin-like protein KIF19 [K26157]

Name of this pathway: Motor proteins - Esox lucius (northern pike)
KEGG pathway els04814
Class: Cellular Processes > Cell motility
